L-homocysteine biosynthesis in Mycobacterium palustre

Class: Amino-acid biosynthesis. Proteins placed by automatic annotation (unreviewed entries).

Sub-pathway: L-homocysteine from S-adenosyl-L-homocysteine
Step 1 of 1: adenosylhomocysteinase (EC 3.13.2.1). Genes: ahcY (AWC19_16505, A0A1X1Z878)
  S-adenosyl-L-homocysteine + H2O = L-homocysteine + adenosine [RHEA:21708]
